A KEGG organism pathway
Organism: Dyadobacter endophyticus (Prokaryotes > Bacteria > Bacteroidota > Dyadobacter)
Derived from the reference map by orthology, which does not show that the pathway is active here.
Only part of this genome's gene assignments is listed here.

Reaction sequence 1:
1. GDP-mannose => GDP-4-dehydro-6-deoxy-D-mannose. GDP-mannose <=> GDP-4-dehydro-6-deoxy-D-mannose + H2O (R00888, EC 4.2.1.47). Catalysed by GDPmannose 4,6-dehydratase: gmd (ACN9ML_22760).
2. GDP-4-dehydro-6-deoxy-D-mannose => GDP-L-fucose. GDP-L-fucose + NADP+ <=> GDP-4-dehydro-6-deoxy-D-mannose + NADPH + H+ (R05692, EC 1.1.1.271). Catalysed by GDP-L-fucose synthase: fcl (ACN9ML_21900).

Further reactions:
- D-Mannose 6-phosphate <=> D-Mannose 1-phosphate (R01818, EC 5.4.2.8). Catalysed by phosphomannomutase: glmM (ACN9ML_25250).
- D-Fructose 6-phosphate => D-Fructose 1,6-bisphosphate. ATP + D-Fructose 6-phosphate <=> ADP + D-Fructose 1,6-bisphosphate (R00756, EC 2.7.1.11). Catalysed by 6-phosphofructokinase 1: pfkA (ACN9ML_18065).
- D-Fructose 1,6-bisphosphate => D-Fructose 6-phosphate. D-Fructose 1,6-bisphosphate + H2O <=> D-Fructose 6-phosphate + Orthophosphate (R00762, EC 3.1.3.11). Catalysed by fructose-1,6-bisphosphatase I: fbp (ACN9ML_23455).
- D-Glyceraldehyde 3-phosphate <=> Glycerone phosphate (R01015, EC 5.3.1.1). Catalysed by triosephosphate isomerase (TIM): tpiA (ACN9ML_22355).
- alpha-D-Glucose <=> D-Fructose (R00878, EC 5.3.1.5). Catalysed by xylose isomerase: xylA (ACN9ML_26770).
- D-Allose 6-phosphate <=> D-Allulose 6-phosphate (R09030, EC 5.3.1.6). Catalysed by ribose 5-phosphate isomerase B: rpiB (ACN9ML_27575).
- D-Mannitol 1-phosphate <=> Mannitol. D-Mannitol 1-phosphate + H2O <=> Mannitol + Orthophosphate (R02167, EC 3.1.3.22). Catalysed by mannitol-1-/sugar-/sorbitol-6-/2-deoxyglucose-6-phosphatase: hxpB (ACN9ML_27305).

Name of this pathway: Fructose and mannose metabolism - Dyadobacter endophyticus
KEGG pathway dend00051
Class: Metabolism > Carbohydrate metabolism

Modules complete in this genome:
- GDP-L-Fuc biosynthesis, GDP-Man => GDP-L-Fuc (M01016)
- GDP-6-deoxy-Tal biosynthesis, GDP-Man => GDP-6-deoxy-Tal (M01019)
